Glycolysis in Moritella viscosa

Genome GCA_000953735.1 (Gammaproteobacteria); 10 of 18 orthologous groups present.

- Pgi, Glucose-6-phosphate isomerase (COG0166; EC 5.3.1.9): MVIS_0016 (CED58058.1, 545 aa)
- PfkA, 6-phosphofructokinase, ATP- or PPi-dependent (COG0205; EC 2.7.1.11;EC 2.7.1.90): MVIS_2798 (CED60721.1, 320 aa)
- RbsK, 6-phosphofructokinase, ribokinase family (COG0524; EC 2.7.1.11): MVIS_1553 (CED59537.1, 284 aa), MVIS_1631 (CED59606.1, 433 aa), MVIS_3709 (CED61609.1, 306 aa)
- Fba, Fructose bisphosphate aldolase, class II (COG0191; EC 4.1.2.13): MVIS_0835 (CED58861.1, 358 aa)
- TpiA, Triosephosphate isomerase (COG0149; EC 5.3.1.1): MVIS_2797 (CED60720.1, 251 aa)
- GapA, Glyceraldehyde-3-phosphate dehydrogenase (COG0057; EC 1.2.1.12): MVIS_0833 (CED58859.1, 342 aa), MVIS_2897 (CED60818.1, 335 aa), MVIS_3379 (CED61286.1, 475 aa), MVIS_3382 (CED61289.1, 337 aa)
- Pgk, 3-phosphoglycerate kinase (COG0126; EC 2.7.2.3): MVIS_0834 (CED58860.1, 388 aa)
- GpmI, Phosphoglycerate mutase, BPG-independent (COG0696; EC 5.4.2.12): MVIS_4272 (CED62149.1, 510 aa)
- Eno, Enolase (COG0148; EC 4.2.1.11): MVIS_0436 (CED58467.1, 433 aa)
- PykF, Pyruvate kinase (COG0469; EC 2.7.1.40): MVIS_2078 (CED60041.1, 470 aa), MVIS_3469 (CED61375.1, 478 aa)
Not found in this genome: Glk (COG0837), Hxk (COG5026), OxdD (COG2140), Pfk2 (COG4809), Fba1 (COG3588), FbaB (COG1830), GpmA (COG0588), ApgM (COG3635)
